Lipoprotein biosynthesis (signal peptide cleavage) in Companilactobacillus mindensis DSM 14500

Class: Protein modification. Proteins placed by automatic annotation (unreviewed entries).

Other members. Genes: lspA (FD29_GL001850, A0A0R1QMZ3)
